One subsystem of EMBL GEMs Pantoea alhagi LTYR 11Z, a genome-scale metabolic model of Pantoea alhagi LTYR 11Z: 14 reactions and 13 genes.
The model file names no subsystems; reactions are grouped by the subsystem or pathway that their identifiers have in BiGG, VMH, KEGG or MetaCyc, so a group may be only a fragment of its pathway.

reaction | equation | compartment | EC | gene rule | PMID
Phosphoribosylpyrophosphate synthetase | ATP + Alpha-D-Ribose 5-phosphate <=> AMP + H+ + 5-Phospho-alpha-D-ribose 1-diphosphate | cytosol | 2.7.6.1 | WP_085071905.1 | -
ATP phosphoribosyltransferase | ATP + 5-Phospho-alpha-D-ribose 1-diphosphate => Diphosphate + 1-(5-Phosphoribosyl)-ATP | cytosol | 2.4.2.17 | WP_085071201.1 | -
Phosphoribosyl-ATP pyrophosphatase | H2O + 1-(5-Phosphoribosyl)-ATP => H+ + Diphosphate + 1-(5-Phosphoribosyl)-AMP | cytosol | 3.6.1.31 | WP_085071194.1 | -
Phosphoribosyl-AMP cyclohydrolase | H2O + 1-(5-Phosphoribosyl)-AMP => 1-(5-Phosphoribosyl)-5-[(5-phosphoribosylamino)methylideneamino]imidazole-4-carboxamide | cytosol | 3.5.4.19 | WP_085071194.1 | -
1-(5-phosphoribosyl)-5-[(5-phosphoribosylamino)methylideneamino)imidazole-4-carboxamide isomerase | 1-(5-Phosphoribosyl)-5-[(5-phosphoribosylamino)methylideneamino]imidazole-4-carboxamide <=> 5-[(5-phospho-1-deoxyribulos-1-ylamino)methylideneamino]-1-(5-phosphoribosyl)imidazole-4-carboxamide | cytosol | 5.3.1.16 | WP_085071196.1 | -
Imidazole-glycerol-3-phosphate synthase | L-Glutamine + 5-[(5-phospho-1-deoxyribulos-1-ylamino)methylideneamino]-1-(5-phosphoribosyl)imidazole-4-carboxamide => 5-Amino-1-(5-Phospho-D-ribosyl)imidazole-4-carboxamide + D-erythro-1-(Imidazol-4-yl)glycerol 3-phosphate + L-Glutamate + H+ | cytosol | 4.1.3.- | WP_085071195.1 and WP_085071197.1 | -
Imidazoleglycerol-phosphate dehydratase | D-erythro-1-(Imidazol-4-yl)glycerol 3-phosphate => H2O + 3-(Imidazol-4-yl)-2-oxopropyl phosphate | cytosol | 4.2.1.19 | WP_085071198.1 | -
Histidinol-phosphate transaminase | L-Glutamate + 3-(Imidazol-4-yl)-2-oxopropyl phosphate => 2-Oxoglutarate + L-Histidinol phosphate | cytosol | 2.6.1.9 | WP_085071199.1 | -
Histidinol-phosphatase | H2O + L-Histidinol phosphate => L-Histidinol + Phosphate | cytosol | 3.1.3.15 | WP_085071198.1 | -
Histidinol dehydrogenase | H2O + L-Histidinol + 2 NAD+ => 3 H+ + L-Histidine + 2 NADH | cytosol | 1.1.1.23 | WP_085071200.1 | -
Histidase r | L-Histidine => Ammonium + Urocanate | cytosol | 4.3.1.3 | WP_085070763.1 | -
Urocanase | H2O + Urocanate => 4-Imidazolone-5-propanoate | cytosol | 4.2.1.49 | WP_085070766.1 | -
Imidazolonepropionase | H2O + 4-Imidazolone-5-propanoate => H+ + N-Formimidoyl-L-glutamate | cytosol | 3.5.2.7 | WP_085070772.1 | -
Formimidoylglutamase | H+ + H2O + N-Formimidoyl-L-glutamate => L-Glutamate + Formamide | cytosol | 3.5.3.8 | WP_085070770.1 | -

Genes: WP_085071201.1, WP_085070770.1, WP_085070763.1, WP_085071200.1, WP_085071198.1, WP_085071199.1, WP_085071195.1, WP_085071197.1, WP_085070772.1, WP_085071194.1, WP_085071196.1, WP_085071905.1, WP_085070766.1

Subsystem: Histidine metabolism